IMP biosynthesis via salvage pathway in Agrococcus carbonis

Class: Purine metabolism. Proteins placed by automatic annotation (unreviewed entries).

Sub-pathway: IMP from hypoxanthine
Step 1 of 1: hypoxanthine phosphoribosyltransferase (EC 2.4.2.8). Genes: SAMN04489719_1800 (A0A1H1QCB9)
  GMP + diphosphate = guanine + 5-phospho-alpha-D-ribose 1-diphosphate [RHEA:25424]
  IMP + diphosphate = hypoxanthine + 5-phospho-alpha-D-ribose 1-diphosphate [RHEA:17973]
